MapMan bin: Protein homeostasis > ubiquitin-proteasome system > ubiquitin-fold protein conjugation > RUB/NEDD8 conjugation (neddylation) > ubiquitin-fold protein (RUB)
Species: Triticum turgidum
Database: MapMan bin assignment (PLAZA 5.0)
Identifier: 19.2.2.3.1
Parent bin: Protein homeostasis > ubiquitin-proteasome system > ubiquitin-fold protein conjugation > RUB/NEDD8 conjugation (neddylation)

Genes assigned to this bin (5):
TRITD1Bv1G127050, TRITD6Bv1G065110, TRITD7Av1G262830, TRITD7Bv1G016060, TRITD7Bv1G213330
